EMBL GEMs Microbacterium indicum DSM 19969: Galactose metabolism
Organism: Microbacterium indicum DSM 19969
4 reactions and 2 genes.
The model file names no subsystems; reactions are grouped by the subsystem or pathway that their identifiers have in BiGG, VMH, KEGG or MetaCyc, so a group may be only a fragment of its pathway.

1. Galactose 1 phosphate uridylyltransferase (GALT), EC 2.7.7.64
   Alpha-D-Galactose 1-phosphate + H+ + UTP <=> Diphosphate + UDPgalactose  (cytosol)
   Genes: WP_029150277.1

2. Raffinose galactohydrolase (RAFGH), EC 3.2.1.22
   H2O + Raffinose => D-Galactose + Sucrose  (cytosol)
   Genes: WP_084502504.1

3. Beta-glucuronidase (tryptophanyl) (GLCAASE3)
   H2O + Tryptophanyl-beta-D-glucuronide => D-Glucuronate + H+ + L-Tryptophan  (cytosol)

4. Glucuronosyltransferase (tryptophanyl) (GLCURT)
   L-Tryptophan + UDP-D-glucuronate <=> UDP + Tryptophanyl-beta-D-glucuronide  (cytosol)

Genes: WP_029150277.1, WP_084502504.1